O-Antigen repeat unit biosynthesis - Coraliomargarita akajimensis
KEGG pathway caa00542
Organism: Coraliomargarita akajimensis (Prokaryotes > Bacteria > Verrucomicrobiota > Coraliomargarita)
The steps and any description are KEGG's general ones. This genome's genes are matched to them by orthology.
Class: Metabolism > Glycan biosynthesis and metabolism

O-antigen is a repetitive glycan polymer synthesized as the most variable part in the lipopolysaccharide (LPS) biosynthesis (map00541). Structural diversity of O-antigen repeat units results from genetic diversity as summarized here for completely sequenced Escherichia coli genomes, many of which are for pathogenic strains.

Genes
  Caka_1995: Glycosyl transferase, family 4, conserved region [K02851; EC 2.7.8.33, 2.7.8.35]
